One subsystem of EMBL GEMs Thermoflexibacter ruber GEY DSM 9560, a genome-scale metabolic model of Thermoflexibacter ruber GEY DSM 9560: 48 reactions and 26 genes.
The model file names no subsystems; reactions are grouped by the subsystem or pathway that their identifiers have in BiGG, VMH, KEGG or MetaCyc, so a group may be only a fragment of its pathway.

- H+ [extracellular space] + 2-Phosphoglycolate [extracellular space] <-> 2-Phosphoglycolate [cytosol] + H+ [cytosol]. 2 Phosphoglycolate transport inout via proton symport, no gene assigned.
- Adenosine [extracellular space] + H+ [extracellular space] -> Adenosine [cytosol] + H+ [cytosol]. Adenosine transport in via proton symport, encoded by WP_091543570.1.
- L-Arabinose [extracellular space] + H+ [extracellular space] <-> L-Arabinose [cytosol] + H+ [cytosol]. L-arabinose transport via proton symport, encoded by WP_091548949.1.
- L-Aspartate [extracellular space] + H+ [extracellular space] <-> L-Aspartate [cytosol] + H+ [cytosol]. L aspartate reversible transport via proton symport, encoded by WP_091540116.1.
- Cadmium [cytosol] + H+ [extracellular space] + Potassium [extracellular space] -> H+ [cytosol] + Potassium [cytosol] + Cadmium [extracellular space]. Cadminum transport out via antiport, no gene assigned.
- ATP [cytosol] + H2O [cytosol] + Choline sulfate [extracellular space] -> ADP [cytosol] + H+ [cytosol] + Phosphate [cytosol] + Choline sulfate [cytosol]. Choline sulfate transport in via ABC system, no gene assigned.
- Citrate [extracellular space] + H+ [extracellular space] + Nickel [extracellular space] -> Citrate [cytosol] + H+ [cytosol] + Nickel [cytosol]. Citrate transport in via Ni complex, no gene assigned.
- Co2+ [cytosol] <-> Co2+ [extracellular space]. Cobalt (Co+2) transport via diffusion (extracellular to cytoplasm), encoded by WP_091538367.1 or WP_091546090.1.
- ATP [cytosol] + Cu2+ [cytosol] + H2O [cytosol] -> ADP [cytosol] + H+ [cytosol] + Phosphate [cytosol] + Cu2+ [extracellular space]. Copper export via ATPase (EC 3.6.3.4), encoded by WP_091548344.1.
- Cytidine [extracellular space] + H+ [extracellular space] -> Cytidine [cytosol] + H+ [cytosol]. Cytidine transport in via proton symport, encoded by WP_091543570.1.
- H+ [extracellular space] + Diacetyl [cytosol] -> H+ [cytosol] + Diacetyl [extracellular space]. Diacetyl transport out via proton antiport, no gene assigned.
- Fumarate [extracellular space] + H+ [extracellular space] <-> Fumarate [cytosol] + H+ [cytosol]. Fumarate reversible transport via symport, encoded by WP_091544580.1.
- D-Galactose [extracellular space] + H+ [extracellular space] -> D-Galactose [cytosol] + H+ [cytosol]. D galactose transport in via proton symport, encoded by WP_091548949.1.
- Phosphoenolpyruvate [cytosol] + Galactitol [extracellular space] -> Galactitol 1-phosphate [cytosol] + Pyruvate [cytosol]. Galactitol transport via PEP:Pyr PTS, no gene assigned.
- D-Galacturonate [extracellular space] + H+ [extracellular space] <-> D-Galacturonate [cytosol] + H+ [cytosol]. D-galacturonate transport via proton symport, reversible, encoded by WP_091543561.1.
- D-Gluconate [extracellular space] + H+ [extracellular space] <-> D-Gluconate [cytosol] + H+ [cytosol]. D-gluconate transport via proton symport, reversible, encoded by WP_091538600.1 or WP_091549530.1.
- D-Glucuronate [extracellular space] + H+ [extracellular space] <-> D-Glucuronate [cytosol] + H+ [cytosol]. D-glucuronate transport via proton symport, reversible, encoded by WP_091543561.1.
- ATP [cytosol] + H2O [cytosol] + Beta-1,3/1,4-glucan (Barley, n=6, Glc beta1->3,4 Glc) [extracellular space] -> ADP [cytosol] + H+ [cytosol] + Phosphate [cytosol] + Beta-1,3/1,4-glucan (Barley, n=6, Glc beta1->3,4 Glc) [cytosol]. Glucan transport via ATP transporter, no gene assigned.
- ATP [cytosol] + H2O [cytosol] + Beta-1,3/1,4-glucan (Barley, n=4, Glc beta1->3,4 Glc) [extracellular space] -> ADP [cytosol] + H+ [cytosol] + Phosphate [cytosol] + Beta-1,3/1,4-glucan (Barley, n=4, Glc beta1->3,4 Glc) [cytosol]. Glucan transport via ATP transporter, no gene assigned.
- L-Glutamate [extracellular space] + H+ [extracellular space] <-> L-Glutamate [cytosol] + H+ [cytosol]. L glutamate transport via proton symport  reversible, encoded by WP_091540116.1.
- L-Glutamate [extracellular space] + Sodium [extracellular space] -> L-Glutamate [cytosol] + Sodium [cytosol]. Na+/glutamate symport, encoded by WP_091540116.1.
- Glycine betaine [extracellular space] + H+ [extracellular space] <-> Glycine betaine [cytosol] + H+ [cytosol]. Glycine betaine transport via proton symport, reversible, no gene assigned.
- Glycerol [extracellular space] -> Glycerol [cytosol]. Glycerol transport via uniport (facilitated diffusion), encoded by WP_091541700.1.
- H+ [periplasm] + Hexadecanoate (n-C16:0) [periplasm] -> H+ [cytosol] + Hexadecanoate (n-C16:0) [cytosol]. Hexadecanoate transport via proton symport, encoded by WP_091546887.1.
- ATP [cytosol] + H2O [cytosol] + Hexanesulfonate [extracellular space] -> ADP [cytosol] + H+ [cytosol] + Phosphate [cytosol] + Hexanesulfonate [cytosol]. Hexanesulfonate transport via ABC system, no gene assigned.
- H+ [extracellular space] + 4-Hydroxyphenylacetate [extracellular space] <-> H+ [cytosol] + 4-Hydroxyphenylacetate [cytosol]. Ydroxyphenylacetate transport in via proton symporter, no gene assigned.
- H+ [extracellular space] + Myo-Inositol [extracellular space] <-> H+ [cytosol] + Myo-Inositol [cytosol]. Inositol transport in via proton symport, no gene assigned.
- H+ [extracellular space] + L-Malate [extracellular space] <-> H+ [cytosol] + L-Malate [cytosol]. L malate reversible transport via proton symport, encoded by WP_091544580.1.
- ATP [cytosol] + H2O [cytosol] + Maltoheptaose [extracellular space] -> ADP [cytosol] + H+ [cytosol] + Maltoheptaose [cytosol] + Phosphate [cytosol]. MALTHPabc, no gene assigned.
- H+ [extracellular space] + D-Mannose 6-phosphate [extracellular space] <-> H+ [cytosol] + D-Mannose 6-phosphate [cytosol]. MAN6P transport inout via proton symport, no gene assigned.
- ATP [cytosol] + H2O [cytosol] + Magnesium [extracellular space] -> ADP [cytosol] + H+ [cytosol] + Magnesium [cytosol] + Phosphate [cytosol]. Magnesium transport via ABC system (EC 3.6.3.2), encoded by WP_091541462.1.
- Magnesium [extracellular space] -> Magnesium [cytosol]. Magnesium transport in/out via permease (no H+), encoded by WP_091538367.1 or WP_091546090.1.
- ATP [cytosol] + H2O [cytosol] + Mn2+ [extracellular space] -> ADP [cytosol] + H+ [cytosol] + Mn2+ [cytosol] + Phosphate [cytosol]. Manganese transport via ABC system (EC 3.6.3.35), encoded by WP_091541325.1 and WP_091542377.1 and WP_091545106.1 and WP_091545700.1.
- H+ [extracellular space] + Mn2+ [extracellular space] -> H+ [cytosol] + Mn2+ [cytosol]. Manganese transport in via proton symport, encoded by WP_091543769.1 or WP_091548823.1.
- H+ [periplasm] + Ammonium [periplasm] -> H+ [cytosol] + Ammonium [cytosol]. Ammonia ireversible transport (periplasm), encoded by WP_091545122.1.
- H+ [periplasm] + Undecaprenyl diphosphate galactose-rhamnose-mannose-abequose-acetyl [cytosol] -> H+ [cytosol] + Undecaprenyl diphosphate galactose-rhamnose-mannose-abequose-acetyl [periplasm]. O-antigen unit (O5) translocase, no gene assigned.
- Undecaprenyl diphosphate galactose-rhamnose-mannose-abequose-acetyl [periplasm] -> Undecaprenyl diphosphate galactose-rhamnose-mannose-abequose-acetyl [extracellular space]. O-antigen unit (O5) translocase, no gene assigned.
- H+ [periplasm] + Octadecanoate (n-C18:0) [periplasm] -> H+ [cytosol] + Octadecanoate (n-C18:0) [cytosol]. Octadecanoate transport via proton symport, no gene assigned.
- H+ [periplasm] + Octadecenoate (n-C18:1) [periplasm] -> H+ [cytosol] + Octadecenoate (n-C18:1) [cytosol]. Octadecenoate transport via proton symport, no gene assigned.
- ATP [cytosol] + H2O [cytosol] + Phosphate [extracellular space] -> ADP [cytosol] + H+ [cytosol] + 2 Phosphate [cytosol]. Phosphate transport via ABC system (EC 3.6.3.27), encoded by WP_091548585.1 or (WP_091548585.1 and WP_091548586.1 and WP_091548626.1 and WP_091548627.1).
- 3 Sodium [extracellular space] + Phosphate [extracellular space] -> 3 Sodium [cytosol] + Phosphate [cytosol]. Phosphate transport in/out via three Na+ symporter, encoded by WP_091549450.1.
- H+ [extracellular space] + Sulfate [extracellular space] -> H+ [cytosol] + Sulfate [cytosol]. Sulfate transport in via proton symport, encoded by WP_091548483.1.
- Sulfur [extracellular space] <-> Sulfur [cytosol]. Sulfur diffusion, spontaneous (no gene).
- H+ [extracellular space] + Thymidine [extracellular space] -> H+ [cytosol] + Thymidine [cytosol]. Thymidine transport in via proton symport, encoded by WP_091543570.1.
- H+ [extracellular space] + Thymine [extracellular space] <-> H+ [cytosol] + Thymine [cytosol]. Thymine transport inout via proton symport, no gene assigned.
- Phosphoenolpyruvate [cytosol] + Trehalose [extracellular space] -> Pyruvate [cytosol] + Alpha,alpha'-Trehalose 6-phosphate [cytosol]. Trehalose transport via PEP:Pyr PTS (EC 2.7.1.69), no gene assigned.
- ATP [cytosol] + H2O [cytosol] + Xylan (4 backbone units, 1 glcur side chain) [extracellular space] -> ADP [cytosol] + H+ [cytosol] + Phosphate [cytosol] + Xylan (4 backbone units, 1 glcur side chain) [cytosol]. Oligo-xylan ABC transport, no gene assigned.
- H+ [extracellular space] + D-Xylose [extracellular space] -> H+ [cytosol] + D-Xylose [cytosol]. D-xylose transport in via proton symport, encoded by WP_091548949.1.

Genes: WP_091543570.1, WP_091548949.1, WP_091540116.1, WP_091538367.1, WP_091546090.1, WP_091548344.1, WP_091544580.1, WP_091543561.1, WP_091538600.1, WP_091549530.1, WP_091541700.1, WP_091546887.1, WP_091541462.1, WP_091541325.1, WP_091542377.1, WP_091545106.1, WP_091545700.1, WP_091543769.1, WP_091548823.1, WP_091545122.1, WP_091548585.1, WP_091548586.1, WP_091548626.1, WP_091548627.1, WP_091549450.1, WP_091548483.1

Subsystem: Transport